Pathway: Peptidoglycan biosynthesis - Methylocaldum marinum
KEGG pathway mmai00550
Organism: Methylocaldum marinum (Prokaryotes > Bacteria > other Gammaproteobacteria > Methylocaldum)
Derived from the reference map by orthology, which does not show that the pathway is active here.
Class: Metabolism > Glycan biosynthesis and metabolism

Peptidoglycan is a macromolecule made of long aminosugar strands cross-linked by short peptides. It forms the cell wall in bacteria surrounding the cytoplasmic membrane. The glycan strands are typically comprised of repeating N-acetylglucosamine (GlcNAc) and N-acetylmuramic acid (MurNAc) disaccharides. Each MurNAc is linked to a peptide of three to five amino acid residues. Disaccharide subunits are first assembled on the cytoplasmic side of the bacterial membrane on a polyisoprenoid anchor (lipid I and II). Polymerization of disaccharide subunits by transglycosylases and cross-linking of glycan strands by transpeptidases occur on the other side of the membrane. Bacterial cell wall biosynthesis inhibitors form a major class of antibiotics.

Reactions:
* UDP-N-acetyl-alpha-D-glucosamine => UDP-N-acetyl-3-(1-carboxyvinyl)-D-glucosamine. Phosphoenolpyruvate + UDP-N-acetyl-alpha-D-glucosamine <=> UDP-N-acetyl-3-(1-carboxyvinyl)-D-glucosamine + Orthophosphate (R00660, EC 2.5.1.7). Catalysed by UDP-N-acetylglucosamine 1-carboxyvinyltransferase: sS8_2110.
* UDP-N-acetyl-3-(1-carboxyvinyl)-D-glucosamine => UDP-N-acetylmuramate. UDP-N-acetylmuramate + NAD+ <=> UDP-N-acetyl-3-(1-carboxyvinyl)-D-glucosamine + NADH + H+ (R03191, EC 1.3.1.98). Catalysed by UDP-N-acetylmuramate dehydrogenase: sS8_4646.
* UDP-N-acetylmuramate => UDP-N-acetylmuramoyl-L-alanine. ATP + UDP-N-acetylmuramate + L-Alanine <=> ADP + Orthophosphate + UDP-N-acetylmuramoyl-L-alanine (R03193, EC 6.3.2.8). Catalysed by UDP-N-acetylmuramate--alanine ligase: sS8_4645.
* UDP-N-acetylmuramoyl-L-alanine => UDP-N-acetylmuramoyl-L-alanyl-D-glutamate. ATP + UDP-N-acetylmuramoyl-L-alanine + D-Glutamate <=> ADP + Orthophosphate + UDP-N-acetylmuramoyl-L-alanyl-D-glutamate (R02783, EC 6.3.2.9). Catalysed by UDP-N-acetylmuramoylalanine--D-glutamate ligase: sS8_4642.
* UDP-N-acetylmuramoyl-L-alanyl-gamma-D-glutamyl-L-lysine + D-Alanyl-D-alanine => UDPMurNAc(oyl-L-Ala-D-gamma-Glu-L-Lys-D-Ala-D-Ala). ATP + UDP-N-acetylmuramoyl-L-alanyl-gamma-D-glutamyl-L-lysine + D-Alanyl-D-alanine <=> ADP + Orthophosphate + UDPMurNAc(oyl-L-Ala-D-gamma-Glu-L-Lys-D-Ala-D-Ala) (R04573, EC 6.3.2.10). Catalysed by UDP-N-acetylmuramoyl-tripeptide--D-alanyl-D-alanine ligase: sS8_4640.
* UDPMurNAc(oyl-L-Ala-D-gamma-Glu-L-Lys-D-Ala-D-Ala) + di-trans,poly-cis-Undecaprenyl phosphate => MurAc(oyl-L-Ala-D-gamma-Glu-L-Lys-D-Ala-D-Ala)-diphospho-undecaprenol. UDPMurNAc(oyl-L-Ala-D-gamma-Glu-L-Lys-D-Ala-D-Ala) + di-trans,poly-cis-Undecaprenyl phosphate <=> UMP + MurAc(oyl-L-Ala-D-gamma-Glu-L-Lys-D-Ala-D-Ala)-diphospho-undecaprenol (R05629, EC 2.7.8.13). Catalysed by phospho-N-acetylmuramoyl-pentapeptide-transferase: sS8_4641.
* MurAc(oyl-L-Ala-D-gamma-Glu-L-Lys-D-Ala-D-Ala)-diphospho-undecaprenol => Undecaprenyl-diphospho-N-acetylmuramoyl-(N-acetylglucosamine)-L-alanyl-gamma-D-glutamyl-L-lysyl-D-alanyl-D-alanine. MurAc(oyl-L-Ala-D-gamma-Glu-L-Lys-D-Ala-D-Ala)-diphospho-undecaprenol + UDP-N-acetyl-alpha-D-glucosamine <=> Undecaprenyl-diphospho-N-acetylmuramoyl-(N-acetylglucosamine)-L-alanyl-gamma-D-glutamyl-L-lysyl-D-alanyl-D-alanine + UDP (R05662, EC 2.4.1.227). Catalysed by UDP-N-acetylglucosamine--N-acetylmuramyl-(pentapeptide) pyrophosphoryl-undecaprenol N-acetylglucosamine transferase: sS8_4644.
* UDP-N-acetylmuramoyl-L-alanyl-D-glutamate => UDP-N-acetylmuramoyl-L-alanyl-gamma-D-glutamyl-meso-2,6-diaminopimelate. ATP + UDP-N-acetylmuramoyl-L-alanyl-D-glutamate + meso-2,6-Diaminoheptanedioate <=> ADP + Orthophosphate + UDP-N-acetylmuramoyl-L-alanyl-gamma-D-glutamyl-meso-2,6-diaminopimelate (R02788, EC 6.3.2.13). Catalysed by UDP-N-acetylmuramoyl-L-alanyl-D-glutamate--2,6-diaminopimelate ligase: sS8_4639.
* UDP-N-acetylmuramoyl-L-alanyl-gamma-D-glutamyl-meso-2,6-diaminopimelate + D-Alanyl-D-alanine => UDP-N-acetylmuramoyl-L-alanyl-D-glutamyl-6-carboxy-L-lysyl-D-alanyl-D-alanine. ATP + UDP-N-acetylmuramoyl-L-alanyl-gamma-D-glutamyl-meso-2,6-diaminopimelate + D-Alanyl-D-alanine <=> ADP + Orthophosphate + UDP-N-acetylmuramoyl-L-alanyl-D-glutamyl-6-carboxy-L-lysyl-D-alanyl-D-alanine (R04617, EC 6.3.2.10). Catalysed by UDP-N-acetylmuramoyl-tripeptide--D-alanyl-D-alanine ligase: sS8_4640.
* UDP-N-acetylmuramoyl-L-alanyl-D-glutamyl-6-carboxy-L-lysyl-D-alanyl-D-alanine + di-trans,poly-cis-Undecaprenyl phosphate => Undecaprenyl-diphospho-N-acetylmuramoyl-L-alanyl-D-glutamyl-meso-2,6-diaminopimeloyl-D-alanyl-D-alanine. UDP-N-acetylmuramoyl-L-alanyl-D-glutamyl-6-carboxy-L-lysyl-D-alanyl-D-alanine + di-trans,poly-cis-Undecaprenyl phosphate <=> UMP + Undecaprenyl-diphospho-N-acetylmuramoyl-L-alanyl-D-glutamyl-meso-2,6-diaminopimeloyl-D-alanyl-D-alanine (R05630, EC 2.7.8.13). Catalysed by phospho-N-acetylmuramoyl-pentapeptide-transferase: sS8_4641.
* Undecaprenyl-diphospho-N-acetylmuramoyl-L-alanyl-D-glutamyl-meso-2,6-diaminopimeloyl-D-alanyl-D-alanine => Undecaprenyl-diphospho-N-acetylmuramoyl-(N-acetylglucosamine)-L-alanyl-D-glutamyl-meso-2,6-diaminopimeloyl-D-alanyl-D-alanine. Undecaprenyl-diphospho-N-acetylmuramoyl-L-alanyl-D-glutamyl-meso-2,6-diaminopimeloyl-D-alanyl-D-alanine + UDP-N-acetyl-alpha-D-glucosamine <=> Undecaprenyl-diphospho-N-acetylmuramoyl-(N-acetylglucosamine)-L-alanyl-D-glutamyl-meso-2,6-diaminopimeloyl-D-alanyl-D-alanine + UDP (R05032, EC 2.4.1.227). Catalysed by UDP-N-acetylglucosamine--N-acetylmuramyl-(pentapeptide) pyrophosphoryl-undecaprenol N-acetylglucosamine transferase: sS8_4644.
* UDP-N-acetyl-3-(1-carboxyvinyl)-D-glucosamine => UDP-N-acetylmuramate. UDP-N-acetylmuramate + NADP+ <=> UDP-N-acetyl-3-(1-carboxyvinyl)-D-glucosamine + NADPH + H+ (R03192, EC 1.3.1.98). Catalysed by UDP-N-acetylmuramate dehydrogenase: sS8_4646.
* D-Alanine <=> D-Alanyl-D-alanine. ATP + 2 D-Alanine <=> ADP + Orthophosphate + D-Alanyl-D-alanine (R01150, EC 6.3.2.4). Catalysed by D-alanine-D-alanine ligase: sS8_4647.
* trans,trans-Farnesyl diphosphate => di-trans,poly-cis-Undecaprenyl diphosphate. trans,trans-Farnesyl diphosphate + 8 Isopentenyl diphosphate <=> di-trans,poly-cis-Undecaprenyl diphosphate + 8 Diphosphate (R06447, EC 2.5.1.31). Catalysed by undecaprenyl diphosphate synthase: sS8_2661.
* di-trans,poly-cis-Undecaprenyl diphosphate => di-trans,poly-cis-Undecaprenyl phosphate. di-trans,poly-cis-Undecaprenyl diphosphate + H2O <=> di-trans,poly-cis-Undecaprenyl phosphate + Orthophosphate (R05627, EC 3.6.1.27). Catalysed by undecaprenyl-diphosphatase: sS8_1784, sS8_1806; undecaprenyl-diphosphatase: sS8_2028, sS8_0035.

Other genes on the map:
* sS8_2123: monofunctional biosynthetic peptidoglycan transglycosylase [K03814; EC 2.4.99.28]
* sS8_5316: penicillin-binding protein 1A [K05366; EC 2.4.99.28, 3.4.16.4]
* sS8_5609: penicillin-binding protein [K05365; EC 2.4.99.28, 3.4.16.4]
* sS8_3323: penicillin-binding protein 2 [K05515; EC 3.4.16.4]
* sS8_4638: penicillin-binding protein 3 [K03587; EC 3.4.16.4]
* sS8_3326: D-alanyl-D-alanine carboxypeptidase [K07258; EC 3.4.16.4]

Compounds on the reference map, across all species:
UDP-N-acetyl-alpha-D-glucosamine; D-Alanine; trans,trans-Farnesyl diphosphate; UDP-N-acetylmuramoyl-L-alanyl-D-glutamate; D-Alanyl-D-alanine; UDP-N-acetylmuramate; UDP-N-acetylmuramoyl-L-alanine; di-trans,poly-cis-Undecaprenyl diphosphate; UDP-N-acetyl-3-(1-carboxyvinyl)-D-glucosamine; UDPMurNAc(oyl-L-Ala-D-gamma-Glu-L-Lys-D-Ala-D-Ala); MurAc(oyl-L-Ala-D-gamma-Glu-L-Lys-D-Ala-D-Ala)-diphospho-undecaprenol; UDP-N-acetylmuramoyl-L-alanyl-gamma-D-glutamyl-meso-2,6-diaminopimelate; UDP-N-acetylmuramoyl-L-alanyl-D-glutamyl-6-carboxy-L-lysyl-D-alanyl-D-alanine; UDP-N-acetylmuramoyl-L-alanyl-gamma-D-glutamyl-L-lysine; Undecaprenyl-diphospho-N-acetylmuramoyl-(N-acetylglucosamine)-L-alanyl-gamma-D-glutamyl-L-lysyl-D-alanyl-D-alanine; Undecaprenyl-diphospho-N-acetylmuramoyl-(N-acetylglucosamine)-L-alanyl-D-isoglutaminyl-L-lysyl-D-alanyl-D-alanine; Undecaprenyl-diphospho-N-acetylmuramoyl-(N-acetylglucosamine)-L-alanyl-D-isoglutaminyl-L-lysyl-(glycyl)5-D-alanyl-D-alanine; Crosslinked peptidoglycan; Undecaprenyl-diphospho-N-acetylmuramoyl-L-alanyl-D-glutamyl-meso-2,6-diaminopimeloyl-D-alanyl-D-alanine; Undecaprenyl-diphospho-N-acetylmuramoyl-(N-acetylglucosamine)-L-alanyl-D-glutamyl-meso-2,6-diaminopimeloyl-D-alanyl-D-alanine; Undecaprenyl-diphospho-N-acetylmuramoyl-(N-acetylglucosamine)-L-alanyl-D-isoglutaminyl-L-lysyl-(glycyl)-D-alanyl-D-alanine; Undecaprenyl-diphospho-N-acetylmuramoyl-(N-acetylglucosamine)-L-alanyl-D-isoglutaminyl-L-lysyl-(glycyl)3-D-alanyl-D-alanine; Undecaprenyl-diphospho-N-acetylmuramoyl-(N-acetylglucosamine)-L-alanyl-gamma-D-glutamyl-L-lysyl-(L-alanyl-L-alanyl)-D-alanyl-D-alanine; Undecaprenyl-diphospho-N-acetylmuramoyl-(N-acetylglucosamine)-L-alanyl-gamma-D-glutamyl-L-lysyl-(L-alanyl)-D-alanyl-D-alanine; di-trans,poly-cis-Undecaprenyl phosphate; di-trans,poly-cis-Undecaprenol; UDP-N-acetyl-alpha-D-muramoyl-L-alanyl-L-glutamate

Related pathways:
* D-Amino acid metabolism; Amino sugar and nucleotide sugar metabolism; Terpenoid backbone biosynthesis
